7,8-dihydroneopterin triphosphate biosynthesis in Halomonas urumqiensis

Class: Cofactor biosynthesis. Proteins placed by automatic annotation (unreviewed entries).

Sub-pathway: 7,8-dihydroneopterin triphosphate from GTP
Step 1 of 1: GTP cyclohydrolase I (EC 3.5.4.16). Genes: folE (C1H70_12885, A0A2N7UFF1)
  GTP + H2O = 7,8-dihydroneopterin 3'-triphosphate + formate + H(+) [RHEA:17473]
